Organism: Microbacterium lemovicicum. Proteins placed by automatic annotation (unreviewed entries).

Sub-pathway: sn-glycerol 3-phosphate from glycerol
Step 1 of 1: glycerol kinase (EC 2.7.1.30). Genes: glpK (CVS47_00958, A0A3S9W8I5)
  glycerol + ATP = sn-glycerol 3-phosphate + ADP + H(+) [RHEA:21644]

Pathway: glycerol degradation via glycerol kinase pathway (polyol metabolism) in Microbacterium lemovicicum.
